SRR22360824_bin.21 (ParkinsonLab/Chicken_microbiome): L-lysine biosynthesis I
Organism: Candidatus Gallimonas gallistercoris
8 reactions and 7 genes.

reaction | equation | compartment | EC | gene rule | PMID
rxn00337_c0: ATP:L-aspartate 4-phosphotransferase | ATP + L-Aspartate ⇌ ADP + 4-Phospho-L-aspartate | cytosol | 2.7.2.4 | k141_30511_1972_2967 | -
rxn01643_c0: L-Aspartate-4-semialdehyde:NADP+ oxidoreductase (phosphorylating) | Phosphate + NADP + L-Aspartate4-semialdehyde ⇌ H+ + 4-Phospho-L-aspartate + NADPH | cytosol | 1.2.1.11 | k141_164547_2061_2939 | -
rxn01644_c0: L-Aspartate-4-semialdehyde hydro-lyase (adding pyruvate and cyclizing) | Pyruvate + L-Aspartate4-semialdehyde → H+ + H2O + (2S,4S)-4-Hydroxy-2,3,4,5-tetrahydrodipicolinate | cytosol | 4.3.3.7, 4.2.1.52 | k141_107871_561_1970 | -
rxn02928_c0: 2,3,4,5-Tetrahydrodipicolinate:NAD+ oxidoreductase | H+ + NADH + (2S,4S)-4-Hydroxy-2,3,4,5-tetrahydrodipicolinate → H2O + NAD + tetrahydrodipicolinate | cytosol | 1.17.1.8, 1.3.1.26 | k141_164547_2942_3679 | -
rxn02929_c0: 2,3,4,5-Tetrahydrodipicolinate:NADP+ oxidoreductase | H+ + NADPH + (2S,4S)-4-Hydroxy-2,3,4,5-tetrahydrodipicolinate → H2O + NADP + tetrahydrodipicolinate | cytosol | 1.17.1.8, 1.3.1.26 | k141_109033_848_2008 | -
rxn01974_c0: LL-2,6-Diaminoheptanedioate 2-epimerase | LL-2,6-Diaminopimelate ⇌ meso-2,6-Diaminopimelate | cytosol | 5.1.1.7 | k141_163402_2926_4263 | -
rxn00313_c0: meso-2,6-diaminoheptanedioate carboxy-lyase (L-lysine-forming) | H+ + meso-2,6-Diaminopimelate → CO2 + L-Lysine | cytosol | 4.1.1.20 | k141_140766_1557_244 | -
rxn03087_c0: N-Succinyl-L-2,6-diaminoheptanedioate:2-oxoglutarate amino-transferase | 2-Oxoglutarate + N-Succinyl-L-2,6-diaminopimelate ⇌ L-Glutamate + N-Succinyl-L-2-amino-6-oxopimelate | cytosol | 2.6.1.17 | - | -